phaeogem Chrysoparadoxa australica: ADP-L-glycero-beta-D-manno-heptose biosynthesis
Organism: Chrysoparadoxa australica
5 reactions and 6 genes.

1. D-glycero-D-manno-heptose 7-phosphate aldose-ketose-isomerase
   D-sedoheptulose 7-phosphate → D-glycero-D-manno-heptose 7-phosphate  (cytosol)
   Genes: C_australica_Contig_8830_2_1

2. ATP:D-glycero-beta-D-manno-heptose 7-phosphate 1-phosphotransferase
   D-glycero-D-manno-heptose 7-phosphate + ATP → H+ + D-glycero-β-D-manno-heptose 1,7-bisphosphate + ADP  (cytosol)
   Genes: (C_australica_Contig_8830_1_1 and C_australica_Contig_7708_1_1) or (C_australica_Contig_3205_2_1)

3. D-glycero-D-manno-heptose 1,7-bisphosphate phosphatase
   D-glycero-β-D-manno-heptose 1,7-bisphosphate + H2O → D-glycero-β-D-manno-heptose 1-phosphate + phosphate  (cytosol)
   Genes: C_australica_Contig_14760_1_1

4. D-glycero-D-manno-hepose 1-phosphate adenyltransferase
   H+ + D-glycero-β-D-manno-heptose 1-phosphate + ATP → ADP-D-glycero-β-D-manno-heptose + diphosphate  (cytosol)
   Genes: (C_australica_Contig_8830_1_1 and C_australica_Contig_7708_1_1) or (C_australica_Contig_3205_2_1)

5. ADP-D-glycero-D-manno-heptose 6-epimerase
   ADP-D-glycero-β-D-manno-heptose → ADP-L-glycero-β-D-manno-heptose  (cytosol)
   Genes: C_australica_Contig_10046_1_1

Genes: C_australica_Contig_10046_1_1, C_australica_Contig_8830_2_1, C_australica_Contig_8830_1_1, C_australica_Contig_7708_1_1, C_australica_Contig_3205_2_1, C_australica_Contig_14760_1_1